Exchange and demand reactions in Hallella faecis
Subsystem of 2841596.3 (emmamglass/ProbioticsAndWomensHealth), a genome-scale metabolic model of Hallella faecis. It holds 50 reactions.

Boundary reactions, extracellular, both ways: L-Tyrosine; Ca2+; Thyminose; PAN; Fe2+; H2CO3; Folate; Inosine; Nicotinamide; Trithionate; Co2+; Deoxycytidine; Mg; L-Tryptophan; Cl-; K+; Deoxyadenosine; Riboflavin; Pyridoxol; Thiamin; Nitrate; L-Methionine; L-Leucine; L-Valine; Na+; Mn2+; L-Histidine; BIOT; L-Phenylalanine; Phosphate; Nitrite; L-Proline; H+; Menaquinol 8; D-mannose-6-phosphate; H2O; L-Alanine; L-Arginine; L-Asparagine; L-Aspartate; L-Cysteine; L-Glutamine; L-Glutamate; Glycine; L-Isoleucine; L-Lysine; L-Serine; L-Threonine; D-Glucose.
Boundary reactions, cytosol, leaves the system: Biomass.